Phenylacetate degradation in Thermogemmatispora aurantia

Class: Aromatic compound metabolism. Proteins placed by automatic annotation (unreviewed entries).

Member: phenylacetate--CoA ligase (EC 6.2.1.30). Genes: paaK-2 (KTAU_23080, A0A5J4KAI6)
  2-phenylacetate + ATP + CoA = phenylacetyl-CoA + AMP + diphosphate [RHEA:20956]
